Pathway: Bacterial secretion system - Klebsiella variicola DSM 15968
KEGG pathway kvq03070
Organism: Klebsiella variicola DSM 15968 (Prokaryotes > Bacteria > Enterobacteria > Klebsiella)
The steps and any description are KEGG's general ones. This genome's genes are matched to them by orthology.
Class: Environmental Information Processing > Membrane transport

Genes:
  SP68_11300: outer membrane channel protein TolC [K12340]
  SP68_19265: type II secretion system protein GspD [K02453]
  SP68_19285: pullulanase [K02465]
  SP68_19270: type II secretion system protein GspC [K02452]
  SP68_19255: type II secretion system protein GspF [K02455]
  SP68_19250: type II secretion system protein GspG [K02456]
  SP68_19245: type II secretion system protein GspH [K02457]
  SP68_19240: type II secretion system protein GspI [K02458]
  SP68_19235: type II secretion system protein GspJ [K02459]
  SP68_19230: pullulanase [K02460]
  SP68_19225: type II secretion system protein GspL [K02461]
  SP68_19220: general secretion pathway protein GspM [K02462]
  SP68_19260: type II secretion system protein GspE [K02454; EC 7.4.2.8]
  SP68_19210: prepilin peptidase [K02464; EC 3.4.23.43, 2.1.1.-]
  SP68_20275: protein-export membrane protein SecD [K03072]
  SP68_20280: protein-export membrane protein SecF [K03074]
  SP68_15915: preprotein translocase subunit SecE [K03073]
  SP68_12080: preprotein translocase subunit SecG [K03075]
  SP68_12655: preprotein translocase subunit SecY [K03076]
  SP68_20270: preprotein translocase subunit YajC [K03210]
  SP68_14700: membrane protein insertase YidC [K03217]
  SP68_18975: preprotein translocase subunit SecA [K03070; EC 7.4.2.8]
  SP68_18970: SecA regulator SecM [K13301]
  SP68_13300: signal recognition particle-docking protein FtsY [K03110]
  SP68_13930: protein-export chaperone SecB [K03071]
  SP68_08735: signal recognition particle protein [K03106; EC 3.6.5.4]
  SP68_15785: preprotein translocase subunit TatA [K03116]
  SP68_15790: twin arginine-targeting protein translocase TatB [K03117]
  SP68_15795: twin arginine-targeting protein translocase TatC [K03118]
  tatE (SP68_21850): Sec-independent protein translocase TatE [K03425]
  SP68_00360: type IV secretion protein Rhs [K11904]
  SP68_04940: type IV secretion protein Rhs [K11904]
  SP68_00350: Hcp family T6SS protein CtsH1 [K11903]
  SP68_09645: Hcp family T6SS protein CtsH1 [K11903]
  SP68_00430: type VI secretion system-associated lipoprotein [K11906]
  SP68_04880: type VI secretion system-associated lipoprotein [K11906]
  SP68_00410: type VI secretion protein VasK [K11891]
  SP68_04895: type VI secretion protein VasK [K11891]
  SP68_00340: hypothetical protein [K11892]
  SP68_04950: type VI secretion system protein ImpK [K11892]
  SP68_00355: ClpV1 family T6SS ATPase [K11907]
